7,8-dihydroneopterin triphosphate biosynthesis in Aquitalea palustris

Class: Cofactor biosynthesis. Proteins placed by automatic annotation (unreviewed entries).

Sub-pathway: 7,8-dihydroneopterin triphosphate from GTP
Step 1 of 1: GTP cyclohydrolase I (EC 3.5.4.16). Genes: EAY64_15155 (A0A454JFP7)
  GTP + H2O = 7,8-dihydroneopterin 3'-triphosphate + formate + H(+) [RHEA:17473]
